Cutin, suberine and wax biosynthesis - Glycine max (soybean)
KEGG pathway gmx00073
Organism: Glycine max (soybean) (Eukaryotes > Plants > Eudicots > Pea family)
Projected from a reference pathway through KEGG orthologs, so not all of it need apply to this organism.
Class: Metabolism > Lipid metabolism

Reactions
- Long-chain aldehyde => Alkane. Long-chain aldehyde <=> Alkane + CO (R09466, EC 4.1.99.5). Catalysed by aldehyde decarbonylase: 100790115, 100805835, 100813113, 100815846, 100818020, 100818557.
- Long-chain acyl-CoA + Primary alcohol => Wax ester. Long-chain acyl-CoA + Long-chain alcohol <=> CoA + Wax ester (R13459, EC 2.3.1.75). Catalysed by long-chain-alcohol O-fatty-acyltransferase: 100809798, 100810122, 100810651, 100812146, 102667540, 106796861.
- Hexadecanoic acid => 16-Hydroxypalmitate. Hexadecanoic acid + [Reduced NADPH---hemoprotein reductase] + Oxygen <=> 16-Hydroxypalmitate + [Oxidized NADPH---hemoprotein reductase] + H2O (R09451, EC 1.14.14.80, 1.14.-.-). Catalysed by fatty acid omega-hydroxylase: 100779986; long-chain fatty acid omega-monooxygenase: 100787802.
- Feruloyl-CoA + 16-Hydroxypalmitate => 16-Feruloyloxypalmitate. Feruloyl-CoA + 16-Hydroxypalmitate <=> CoA + 16-Feruloyloxypalmitate (R09106, EC 2.3.1.188). Catalysed by omega-hydroxypalmitate O-feruloyl transferase: 100527026, 100775546, 100779295, 100792433, 100793384, 100794490, 100801822, 100802814, 100804504.
- 16-Hydroxypalmitate <=> 16-Oxopalmitate (R09448, EC 1.1.-.-). Catalysed by fatty acid omega-hydroxy dehydrogenase: 100788704, 100818122.
- 16-Hydroxypalmitate => 10,16-Dihydroxyhexadecanoic acid. 16-Hydroxypalmitate + NADPH + Oxygen + H+ <=> 10,16-Dihydroxyhexadecanoic acid + NADP+ + H2O (R09460, EC 1.14.-.-). Catalysed by cytochrome P450 family 77 subfamily A: 100787281.
- (9Z)-Octadecenoic acid => 18-Hydroxyoleate. (9Z)-Octadecenoic acid + [Reduced NADPH---hemoprotein reductase] + Oxygen <=> 18-Hydroxyoleate + [Oxidized NADPH---hemoprotein reductase] + H2O (R09452, EC 1.14.14.80). Catalysed by long-chain fatty acid omega-monooxygenase: 100787559, 100788343; long-chain fatty acid omega-monooxygenase: 100787802.
- 18-Hydroxyoleate <=> 18-Oxooleate (R09455, EC 1.1.-.-). Catalysed by fatty acid omega-hydroxy dehydrogenase: 100788704, 100818122.
- 18-Hydroxyoleate => 9,10-Epoxy-18-hydroxystearate. 18-Hydroxyoleate + Lipid hydroperoxide <=> 9,10-Epoxy-18-hydroxystearate + Alcohol (R09463, EC 1.11.2.3). Catalysed by peroxygenase: 100306686, 100799842, 100800378, 100800915, 100802743, 100813066, PM13 (547497).
- Docosanoic acid => 22-Hydroxydocosanoate. Docosanoic acid + NADPH + Oxygen + H+ <=> 22-Hydroxydocosanoate + NADP+ + H2O (R09454, EC 1.14.-.-). Catalysed by fatty acid omega-hydroxylase: 100787593, 100791555.
- 22-Hydroxydocosanoate <=> 22-Oxodocosanoate (R09456, EC 1.1.-.-). Catalysed by fatty acid omega-hydroxy dehydrogenase: 100788704, 100818122.
- (9Z)-Octadecenoic acid => 9,10-Epoxystearate. (9Z)-Octadecenoic acid + Lipid hydroperoxide <=> 9,10-Epoxystearate + Alcohol (R09462, EC 1.11.2.3). Catalysed by peroxygenase: 100306686, 100799842, 100800378, 100800915, 100802743, 100813066, PM13.
- 9,10-Epoxystearate => 9,10-Epoxy-18-hydroxystearate. 9,10-Epoxystearate + NADPH + Oxygen + H+ <=> 9,10-Epoxy-18-hydroxystearate + NADP+ + H2O (R09453, EC 1.14.-.-). Catalysed by fatty acid omega-hydroxylase: 100795308, 100817669, 100818199, 100818732.
- 9,10-Dihydroxystearate => 9,10,18-Trihydroxystearate. 9,10-Dihydroxystearate + NADPH + Oxygen + H+ <=> 9,10,18-Trihydroxystearate + NADP+ + H2O (R09461, EC 1.14.-.-). Catalysed by fatty acid omega-hydroxylase: 100795308, 100817669, 100818199, 100818732.
- Long-chain acyl-CoA <=> Wax ester (R09474, EC 2.3.1.20). Catalysed by diacylglycerol/phytol O-acyltransferase: 100775444, 100791256, 100804077, 100804605, 100811435.
- Long-chain acyl-CoA => Long-chain alcohol. Long-chain acyl-CoA + 2 NADPH + 2 H+ <=> Long-chain alcohol + 2 NADP+ + CoA (R10104, EC 1.2.1.84). Catalysed by alcohol-forming fatty acyl-CoA reductase: 100776505, 100787403, 100788680, 100788994, 100789566, 100793197, 100793736, 100798338, 100801815, 100804063, 100805240, 100805776.
